Pathway: TGF-beta signaling pathway - Oryzias latipes (Japanese medaka)
KEGG pathway ola04350
Organism: Oryzias latipes (Japanese medaka) (Eukaryotes > Animals > Fishes > other Teleostei)
Projected from a reference pathway through KEGG orthologs, so not all of it need apply to this organism.
Class: Environmental Information Processing > Signal transduction

The transforming growth factor-beta (TGF-beta) family members, which include TGF-betas, activins and bone morphogenetic proteins (BMPs), are structurally related secreted cytokines found in species ranging from worms and insects to mammals. A wide spectrum of cellular functions such as proliferation, apoptosis, differentiation and migration are regulated by TGF-beta family members. TGF-beta family member binds to the Type II receptor and recruits Type I, whereby Type II receptor phosphorylates and activates Type I. The Type I receptor, in turn, phosphorylates receptor-activated Smads ( R-Smads: Smad1, Smad2, Smad3, Smad5, and Smad8). Once phosphorylated, R-Smads associate with the co-mediator Smad, Smad4, and the heteromeric complex then translocates into the nucleus. In the nucleus, Smad complexes activate specific genes through cooperative interactions with other DNA-binding and coactivator (or co-repressor) proteins.

Interactions and regulation (reference wiring, genes placed by orthology)
bmp4/bmp6 activates bmpr1bb group (bmpr1bb, bmpr1ba, acvr1l, acvr1, 101169384 [BMPR1A]).
bmpr1bb group activates smad1/smad5/smad9 by phosphorylation.
bmpr1bb group binds bmpr2/acvr2a and the complex of hjv + neo1a.
inhbb/101163243 [INHBB] activates bmpr1bb group.
The complex of Fe3+ + tfa activates tfrc/tfr1b.
Fe3+ binds tfa.
neo1a binds hjv.
rgma/rgmd/rgmb binds bmpr1bb group.
smad1/smad5/smad9 activates smad4a/101168872 [SMAD4]/101173916 [SMAD4].
grem1/grem2a/grem1b inhibits bmp4 group (bmp4, bmp5, bmp6, bmp7b, bmp8a, gdf5, gdf6a, gdf6b, tdrd6a).
bmp4 group activates bmpr2.
nbl1 inhibits bmp4 group.
chrd inhibits bmp4 group.
bmp4 activates bmpr1bb group.
nog2/nog1 inhibits bmp4 group.
bambia inhibits bmpr1bb group.
The complex of smad4a/101168872 [SMAD4]/101173916 [SMAD4] + smad1/smad5/smad9 induces expression of id1 group (id1, id2a, id3, id4).
mapk3/mapk1 inhibits smad1/smad5/smad9 and smad2/smad3a/101159109 [SMAD2].
smad2/smad3a/101159109 [SMAD2] activates smad4a/101168872 [SMAD4]/101173916 [SMAD4].
tmem53 inhibits smad1/smad5/smad9.
lemd3 inhibits smad1/smad5/smad9 and smad2/smad3a/101159109 [SMAD2].
thbs1b/thbs1 inhibits ltbp1.
ltbp1 inhibits tgfb1a group (tgfb1a, tgfb5, tgfb3, 101155815 [TGFB3]).
tgfb1a group activates tgfbr2a/tgfbr2l.
tgfbr2a/tgfbr2l activates rhoaa group (rhoaa, rhoab, 101155194 [RHOA], 101158607 [RHOA], 101173444 [RHOA]) and ppp2r1bb/ppp2cb/ppp2cab.
ppp2r1bb/ppp2cb/ppp2cab activates rps6kb1a/rps6kb1b/101163545 [RPS6KB] by dephosphorylation.
rhoaa group activates rock1.
dcn inhibits tgfb1a group.
101172593 [TNF] indirectly activates smad6b/smad7/101170165 [SMAD6].
smad6b/smad7/101170165 [SMAD6] inhibits smad2/smad3a/101159109 [SMAD2] and smad1/smad5/smad9.
smad6b/smad7/101170165 [SMAD6] binds smurf2/smurf1/101159489 [SMURF].
smurf2/smurf1/101159489 [SMURF] inhibits tgfbr2a/tgfbr2l.
zfyve16/zfyve9a/zfyve9b dissociates from smad2/smad3a/101159109 [SMAD2].
The complex of smad4a/101168872 [SMAD4]/101173916 [SMAD4] + smad2/smad3a/101159109 [SMAD2] activates the complex of tfdp1a + e2f5/e2f4/111947149 [E2F4_5] + rbl1/101162827 [RBL1].
The complex of tfdp1a + e2f5/e2f4/111947149 [E2F4_5] + rbl1/101162827 [RBL1] represses expression of myca/c-myc17.
myca/c-myc17 inhibits cdkn2a/b.
The complex of skp1 + cul1 + rbx1 inhibits smad2/smad3a/101159109 [SMAD2].
skia/skib binds the complex of ncor1 + skila + hdac2 + sin3aa/101163723 [SIN3A].
The complex of skia/skib + ncor1 + skila + hdac2 + sin3aa/101163723 [SIN3A] inhibits smad4a/101168872 [SMAD4]/101173916 [SMAD4].
fmoda inhibits tgfb1a group.
lrrc32/nrros/101165568 [LRRC32] activates tgfb1a group by binding.
tgif1/tgif2 inhibits smad2/smad3a/101159109 [SMAD2].
The complex of sp1 + crebbpb group (crebbpb, ep300a, crebbpa, ep300b) induces expression of cdkn2a/b.
fsta inhibits inhbab group (inhbab, inhbaa, inhbb, 101163243 [INHBB]).
inhbab group activates acvr2a/acvr2ba/101171650 [ACVR2B].
inhbab group inhibits tgfb1a group and ndr2.
ndr2 activates acvr2a/acvr2ba/101171650 [ACVR2B].
lft1 inhibits tgfb1a group and ndr2.
bambia inhibits acvr1l/acvr1/acvr1ba.
acvr1l/acvr1/acvr1ba activates smad2/smad3a/101159109 [SMAD2] by phosphorylation.
acvr1ba/acvr1c activates smad2/smad3a/101159109 [SMAD2] by phosphorylation.
The complex of smad4a/101168872 [SMAD4]/101173916 [SMAD4] + smad2/smad3a/101159109 [SMAD2] induces expression of pitx2.

Genes
skp1 (101173567): S-phase kinase-associated protein 1 [K03094]
101172593: tumor necrosis factor-like [K03156]
cul1 (101155471): cullin-1 [K03347]
ppp2r1bb (101167061): serine/threonine-protein phosphatase 2A 65 kDa regulatory subunit A beta isoform [K03456]
rbx1 (101170590): E3 ubiquitin-protein ligase RBX1 [K03868; EC 2.3.2.32]
mapk3 (101159747): mitogen-activated protein kinase 1 [K04371; EC 2.7.11.24]
mapk1 (101162905): mitogen-activated protein kinase 1 [K04371; EC 2.7.11.24]
myca (101164933): myc proto-oncogene protein [K04377]
c-myc17 (101171524): uncharacterized protein LOC101171524 [K04377]
ppp2cb (101157601): serine/threonine-protein phosphatase 2A catalytic subunit beta isoform [K04382; EC 3.1.3.16]
ppp2cab (101173325): serine/threonine-protein phosphatase 2A catalytic subunit alpha isoform [K04382; EC 3.1.3.16]
tgfbr2a (101170689): TGF-beta receptor type-2 [K04388; EC 2.7.11.30]
tgfbr2l (101174785): TGF-beta receptor type-2 [K04388; EC 2.7.11.30]
crebbpb (101155770): CREB-binding protein isoform X2 [K04498; EC 2.3.1.48]
ep300a (101160197): histone acetyltransferase p300 [K04498; EC 2.3.1.48]
crebbpa (101163392): CREB-binding protein isoform X5 [K04498; EC 2.3.1.48]
ep300b (101168870): histone acetyltransferase p300 isoform X1 [K04498; EC 2.3.1.48]
101159109: mothers against decapentaplegic homolog 2 [K04500]
smad2 (101167556): mothers against decapentaplegic homolog 2 [K04500]
smad4a (101163504): mothers against decapentaplegic homolog 4 isoform X1 [K04501]
101168872: mothers against decapentaplegic homolog 4 [K04501]
101173916: mothers against decapentaplegic homolog 4 [K04501]
101155194: rho-related GTP-binding protein RhoA-C [K04513]
101158607: transforming protein RhoA-like [K04513]
rhoaa (101160539): rho-related GTP-binding protein RhoA-C [K04513]
rhoab (101167618): rho-related GTP-binding protein RhoA-B [K04513]
101173444: transforming protein RhoA isoform X2 [K04513]
rock1 (101158388): rho-associated protein kinase 1 isoform X1 [K04514; EC 2.7.11.39]
ncor1 (105355657): nuclear receptor corepressor 1 isoform X1 [K04650]
chrd (101159841): chordin [K04657]
nog2 (101160110): noggin [K04658]
nog1 (101173706): noggin [K04658]
dcn (101170066): decorin [K04660]
fsta (101167370): follistatin isoform X2 [K04661]
bmp4 (100049354): bone morphogenetic protein 4 [K04662]
bmp5 (101170701): bone morphogenetic protein 5 [K04663]
gdf5 (101172486): growth differentiation factor 5 [K04664]
tdrd6a (100049306): anti-mullerian hormone [K04665]
ndr2 (100125480): nodal homolog [K04666]
inhbab (100144359): inhibin beta A chain [K04667]
inhbaa (101170230): inhibin beta A chain [K04667]
lft1 (100302425): left-right determination factor [K04668]
acvr2a (100049489): activin receptor type-2A isoform X2 [K04670; EC 2.7.11.30]
bmpr2 (101167856): bone morphogenetic protein receptor type-2 isoform X1 [K04671; EC 2.7.11.30]
101169384: bone morphogenetic protein receptor type-1A isoform X1 [K04673; EC 2.7.11.30]
acvr1l (101166428): activin receptor type-1 [K04675; EC 2.7.11.30]
acvr1 (101173900): activin receptor type-1 [K04675; EC 2.7.11.30]
smad1 (101155989): mothers against decapentaplegic homolog 1 [K04676]
smad6b (101161801): mothers against decapentaplegic homolog 6 [K04677]
101170165: mothers against decapentaplegic homolog 6 [K04677]
101159489: E3 ubiquitin-protein ligase SMURF2 isoform X1 [K04678; EC 2.3.2.26]
smurf2 (101160323): E3 ubiquitin-protein ligase SMURF2 [K04678; EC 2.3.2.26]
smurf1 (101167123): E3 ubiquitin-protein ligase SMURF1 isoform X1 [K04678; EC 2.3.2.26]
zfyve16 (101158542): zinc finger FYVE domain-containing protein 16-like [K04679]
zfyve9a (101173656): zinc finger FYVE domain-containing protein 9 isoform X4 [K04679]
zfyve9b (101173779): zinc finger FYVE domain-containing protein 9 isoform X2 [K04679]
id1 (101161879): DNA-binding protein inhibitor ID-1 [K04680]
101162827: retinoblastoma-like protein 2 [K04681]
rbl1 (101168176): retinoblastoma-like protein 1 [K04681]
e2f5 (101164754): transcription factor E2F5 isoform X1 [K04682]
e2f4 (101173934): transcription factor E2F4 [K04682]
111947149: transcription factor E2F4-like [K04682]
tfdp1a (101170630): transcription factor Dp-1 [K04683]
sp1 (101161549): transcription factor Sp1 [K04684]
cdkn2a/b (110014168): cyclin-dependent kinase inhibitor 2B [K04685]
pitx2 (100144366): pituitary homeobox 2 [K04686]
101163545: ribosomal protein S6 kinase beta-2 [K04688; EC 2.7.11.1]
rps6kb1a (101174287): ribosomal protein S6 kinase beta-1 isoform X1 [K04688; EC 2.7.11.1]
rps6kb1b (101174764): ribosomal protein S6 kinase beta-1-like isoform X1 [K04688; EC 2.7.11.1]
hdac2 (101166025): histone deacetylase 2 [K06067; EC 3.5.1.98]
tfrc (101171362): transferrin receptor protein 1 [K06503]
tfr1b (101172614): transferrin receptor protein 1 [K06503]
neo1a (101164964): neogenin isoform X1 [K06766]
fbn1 (101171649): fibrillin 1 [K06825]
rgmb (101161978): RGM domain family member B [K06847]
fmoda (101156887): fibromodulin [K08121]
bambia (101174630): BMP and activin membrane-bound inhibitor homolog [K10162]
101163723: paired amphipathic helix protein Sin3a [K11644]
sin3aa (101171907): paired amphipathic helix protein Sin3a [K11644]
tgfb1a (101157631): transforming growth factor beta-1 [K13375]
tgfb5 (101155037): transforming growth factor beta-2 [K13376]
101155815: transforming growth factor beta-3 [K13377]
tgfb3 (101165927): transforming growth factor beta-3 [K13377]
acvr1ba (101171991): activin receptor type-1B [K13567; EC 2.7.11.30]
acvr1c (101173751): activin receptor type-1C [K13568; EC 2.7.11.30]
bmpr1bb (101163987): bone morphogenetic protein receptor type-1B [K13578; EC 2.7.11.30]
bmpr1ba (101171086): bone morphogenetic protein receptor type-1B [K13578; EC 2.7.11.30]
acvr2ba (101161926): activin receptor type-2B [K13596; EC 2.7.11.30]
101171650: activin receptor type-2B isoform X2 [K13596; EC 2.7.11.30]
tfa (100144362): transferrin [K14736]
bmp6 (101160200): bone morphogenetic protein 6 [K16620]
bmp7b (101173146): bone morphogenetic protein 7 isoform X1 [K16621]
bmp8a (101157071): bone morphogenetic protein 8 [K16622]
smad5 (101160003): mothers against decapentaplegic homolog 5 [K16790]
smad9 (101167639): mothers against decapentaplegic homolog 9 [K16791]
thbs1b (100302438): thrombospondin-1a precursor [K16857]
thbs1 (100302441): thrombospondin-1 precursor [K16857]
id2a (101169826): DNA-binding protein inhibitor ID-2 [K17693]
id3 (101164112): DNA-binding protein inhibitor ID-3 [K17694]
id4 (101162314): DNA-binding protein inhibitor ID-4 [K17695]
skila (111949033): Ski-like protein [K18499]
tgif1 (101173585): homeobox protein AKR isoform X3 [K19383]
lemd3 (101162412): inner nuclear membrane protein Man1 [K19410]
tgif2 (101174179): proline-rich protein 36 [K19553]
nbl1 (101167028): neuroblastoma suppressor of tumorigenicity 1 [K19558]
ltbp1 (101172562): latent transforming growth factor beta binding protein 1 [K19559]
smad7 (101165328): mothers against decapentaplegic homolog 7 [K19631]
gdf6a (101171064): growth differentiation factor 6 [K20012]
gdf6b (101173077): growth differentiation factor 6 [K20012]
101163243: inhibin beta B chain [K22687]
inhbb (101165458): inhibin beta B chain [K22687]
rgma (101160903): repulsive guidance molecule A [K23096]
rgmd (101170662): repulsive guidance molecule A [K23096]
hjv (101171109): hemojuvelin [K23100]
grem1 (101159633): gremlin [K23318]
grem2a (101165091): gremlin [K23318]
grem1b (101170135): gremlin [K23318]
thsd4 (101159659): thrombospondin type-1 domain-containing protein 4 [K23377]
adamtsl7 (101169417): thrombospondin type-1 domain-containing protein 4 [K23377]
smad3a (101169523): mothers against decapentaplegic homolog 3 [K23605]
101165568: transforming growth factor beta activator LRRC32 [K26316]
lrrc32 (101167726): transforming growth factor beta activator LRRC32 [K26316]
nrros (101175515): transforming growth factor beta activator LRRC33 [K26317]
skia (101164645): Ski oncogene [K26503]
skib (101171238): Ski oncogene [K26503]
tmem53 (101168321): transmembrane protein 53 [K28359]
